S-adenosyl-L-methionine biosynthesis in Acinetobacter kyonggiensis

Class: Amino-acid biosynthesis. Proteins placed by automatic annotation (unreviewed entries).

Sub-pathway: S-adenosyl-L-methionine from L-methionine
Step 1 of 1: methionine adenosyltransferase (EC 2.5.1.6). Genes: metK (SAMN05421643_103216, A0A1H3H3K8)
  L-methionine + ATP + H2O = S-adenosyl-L-methionine + phosphate + diphosphate [RHEA:21080]
